Pathway: Bacterial chemotaxis - Mycobacterium hainanense
KEGG pathway mhaf02030
Organism: Mycobacterium hainanense (Prokaryotes > Bacteria > Actinomycetota > Mycobacterium)
Genes are placed on KEGG's reference pathway by orthology. The organism may not use every step.
Only part of this genome's gene assignments is listed here.
Class: Cellular Processes > Cell motility

[Genes]
ACEL92_20475: CheR family methyltransferase [K00575; EC 2.1.1.80]
